AMP biosynthesis via de novo pathway in Pelobacter propionicus DSM 2379

Class: Purine metabolism. Proteins placed by automatic annotation (unreviewed entries).

Sub-pathway: AMP from IMP
Step 2 of 2: adenylosuccinate lyase (EC 4.3.2.2). Genes: Ppro_1145 (A1AN49)
  N(6)-(1,2-dicarboxyethyl)-AMP = fumarate + AMP [RHEA:16853]
  (2S)-2-[5-amino-1-(5-phospho-beta-D-ribosyl)imidazole-4-carboxamido]succinate = 5-amino-1-(5-phospho-beta-D-ribosyl)imidazole-4-carboxamide + fumarate [RHEA:23920]
